Organism: Limimaricola pyoseonensis. Proteins placed by automatic annotation (unreviewed entries).

Sub-pathway: chorismate from D-erythrose 4-phosphate and phosphoenolpyruvate
Step 2 of 7: 3-dehydroquinate synthase (EC 4.2.3.4). Genes: aroB (SAMN04488567_0687, A0A1G6ZV15)
  7-phospho-2-dehydro-3-deoxy-D-arabino-heptonate = 3-dehydroquinate + phosphate [RHEA:21968]
Step 3 of 7: 3-dehydroquinate dehydratase (EC 4.2.1.10). Genes: aroQ (SAMN04488567_0392, A0A1G7L6F6)
  3-dehydroquinate = 3-dehydroshikimate + H2O [RHEA:21096]
Step 4 of 7: shikimate dehydrogenase (NADP(+)) (EC 1.1.1.25). Genes: aroE (SAMN04488567_2225, A0A1G7EMJ0), SAMN04488567_3161 (A0A1G7HHD2)
  shikimate + NADP(+) = 3-dehydroshikimate + NADPH + H(+) [RHEA:17737]
Step 5 of 7: shikimate kinase (EC 2.7.1.71). Genes: aroK (SAMN04488567_0686, A0A1G6ZVT2)
  shikimate + ATP = 3-phosphoshikimate + ADP + H(+) [RHEA:13121]
Step 6 of 7: 3-phosphoshikimate 1-carboxyvinyltransferase (EC 2.5.1.19). Genes: aroA (SAMN04488567_3422, A0A1G7IE23)
  3-phosphoshikimate + phosphoenolpyruvate = 5-O-(1-carboxyvinyl)-3-phosphoshikimate + phosphate [RHEA:21256]
Step 7 of 7: chorismate synthase (EC 4.2.3.5). Genes: aroC (SAMN04488567_2323, A0A1G7EWJ5)
  5-O-(1-carboxyvinyl)-3-phosphoshikimate = chorismate + phosphate [RHEA:21020]

Pathway: chorismate biosynthesis (metabolic intermediate biosynthesis) in Limimaricola pyoseonensis.
